phaeogem Laminaria digitata MALE: aliphatic glucosinolate biosynthesis, side chain elongation cycle
Organism: Laminaria digitata
5 reactions.

1. RXN-18201
   3-carboxy-10-(methylsulfanyl)-2-oxodecanoate + H+ → 10-(methylsulfanyl)-2-oxodecanoate + CO2  (cytosol)

2. RXN-18203
   3-carboxy-9-(methylsulfanyl)-2-oxononanoate + H+ → CO2 + 9-(methylsulfanyl)-2-oxononanoate  (cytosol)

3. RXN-18205
   3-carboxy-8-(methylsulfanyl)-2-oxooctanoate + H+ → 8-(methylsulfanyl)-2-oxooctanoate + CO2  (cytosol)

4. RXN-18207
   3-carboxy-7-(methylsulfanyl)-2-oxoheptanoate + H+ → 7-(methylsulfanyl)-2-oxoheptanoate + CO2  (cytosol)

5. RXN-18209
   3-carboxy-6-(methylsulfanyl)-2-oxohexanoate + H+ → 6-(methylsulfanyl)-2-oxohexanoate + CO2  (cytosol)